Clusters of the STRING functional association network
Organism: Citrus sinensis

Apoplast: A0A067D202, A0A067D307, A0A067D319, A0A067D3A2, A0A067D3X4, A0A067D436, A0A067D4I6, A0A067D5A2, A0A067D6P6, A0A067D7Y9, A0A067D860, A0A067D8Y9, A0A067DA15, A0A067DAA1, A0A067DAI7, A0A067DAT5, A0A067DBL0, A0A067DBP6, A0A067DC55, A0A067DCN8, A0A067DCR7, A0A067DCV8, A0A067DD31, A0A067DE91, A0A067DEZ8, A0A067DFB9, A0A067DGX9, A0A067DIW1, A0A067DJ16, A0A067DJ54, A0A067DJV3, A0A067DKB4, A0A067DMP9, A0A067DNM2, A0A067DPP7, A0A067DQD4, A0A067DR00, A0A067DRK4, A0A067DU29, A0A067DWG8, A0A067E3U7, A0A067E5Z8, A0A067EBD6, A0A067EBE0, A0A067EBR3, A0A067F7Q7, A0A067FC60, A0A067FD36, A0A067FDG1, A0A067FIQ2, A0A067FKT2, A0A067FKV0, A0A067G6H5, A0A067G6H8, A0A067G6K2, A0A067GD73, A0A067GHF8, A0A067GIJ2, A0A067GSN6, A0A067GZK5
Apoplast: A0A067D202, A0A067D307, A0A067D319, A0A067D3A2, A0A067D3X4, A0A067D436, A0A067D4I6, A0A067D5A2, A0A067D6P6, A0A067DA15, A0A067DAA1, A0A067DAI7, A0A067DAT5, A0A067DBL0, A0A067DBP6, A0A067DC55, A0A067DCN8, A0A067DCR7, A0A067DCV8, A0A067DE91, A0A067DEZ8, A0A067DFB9, A0A067DGX9, A0A067DIW1, A0A067DJ16, A0A067DJ54, A0A067DJV3, A0A067DKB4, A0A067DMP9, A0A067DNM2, A0A067DPP7, A0A067DQD4, A0A067DR00, A0A067DRK4, A0A067DU29, A0A067DWG8, A0A067E3U7, A0A067E5Z8, A0A067EBD6, A0A067EBE0, A0A067EBR3, A0A067F7Q7, A0A067FC60, A0A067FD36, A0A067FDG1, A0A067FIQ2, A0A067FKT2, A0A067FKV0, A0A067G6H5, A0A067G6H8, A0A067G6K2, A0A067GHF8, A0A067GIJ2, A0A067GSN6, A0A067GZK5
Apoplast: A0A067D202, A0A067D307, A0A067D319, A0A067D3A2, A0A067D3X4, A0A067D436, A0A067D4I6, A0A067D5A2, A0A067D6P6, A0A067DA15, A0A067DAI7, A0A067DAT5, A0A067DBL0, A0A067DBP6, A0A067DC55, A0A067DCN8, A0A067DCR7, A0A067DCV8, A0A067DE91, A0A067DFB9, A0A067DGX9, A0A067DIW1, A0A067DJ16, A0A067DJ54, A0A067DKB4, A0A067DMP9, A0A067DNM2, A0A067DPP7, A0A067DQD4, A0A067DR00, A0A067DRK4, A0A067DU29, A0A067DWG8, A0A067E3U7, A0A067E5Z8, A0A067EBD6, A0A067EBE0, A0A067EBR3, A0A067F7Q7, A0A067FC60, A0A067FD36, A0A067FDG1, A0A067FKT2, A0A067G6H5, A0A067G6H8, A0A067G6K2, A0A067GHF8, A0A067GIJ2, A0A067GSN6, A0A067GZK5
Apoplast: A0A067D202, A0A067D307, A0A067D319, A0A067D3A2, A0A067D3X4, A0A067D436, A0A067D4I6, A0A067D5A2, A0A067D6P6, A0A067DA15, A0A067DAI7, A0A067DAT5, A0A067DBL0, A0A067DBP6, A0A067DC55, A0A067DCN8, A0A067DCR7, A0A067DCV8, A0A067DE91, A0A067DFB9, A0A067DGX9, A0A067DIW1, A0A067DJ16, A0A067DJ54, A0A067DKB4, A0A067DMP9, A0A067DNM2, A0A067DPP7, A0A067DQD4, A0A067DR00, A0A067DRK4, A0A067DU29, A0A067DWG8, A0A067E3U7, A0A067E5Z8, A0A067EBD6, A0A067EBE0, A0A067F7Q7, A0A067FD36, A0A067FDG1, A0A067G6H8, A0A067G6K2, A0A067GHF8, A0A067GIJ2, A0A067GZK5
Apoplast: A0A067D202, A0A067D307, A0A067D319, A0A067D3A2, A0A067D3X4, A0A067D436, A0A067D4I6, A0A067D5A2, A0A067D6P6, A0A067DA15, A0A067DAI7, A0A067DAT5, A0A067DBL0, A0A067DBP6, A0A067DC55, A0A067DCN8, A0A067DCR7, A0A067DE91, A0A067DFB9, A0A067DGX9, A0A067DIW1, A0A067DJ16, A0A067DJ54, A0A067DKB4, A0A067DMP9, A0A067DNM2, A0A067DPP7, A0A067DQD4, A0A067DR00, A0A067DU29, A0A067E3U7, A0A067E5Z8, A0A067EBD6, A0A067EBE0, A0A067FD36, A0A067FDG1, A0A067G6K2, A0A067GHF8, A0A067GIJ2, A0A067GZK5
Apoplast: A0A067D202, A0A067D307, A0A067D319, A0A067D3X4, A0A067D436, A0A067D4I6, A0A067D5A2, A0A067D6P6, A0A067DA15, A0A067DAI7, A0A067DAT5, A0A067DBL0, A0A067DBP6, A0A067DC55, A0A067DCN8, A0A067DCR7, A0A067DE91, A0A067DFB9, A0A067DGX9, A0A067DJ16, A0A067DJ54, A0A067DKB4, A0A067DMP9, A0A067DPP7, A0A067DQD4, A0A067DR00, A0A067DU29, A0A067E5Z8, A0A067EBD6, A0A067FD36, A0A067FDG1, A0A067G6K2, A0A067GHF8, A0A067GIJ2, A0A067GZK5
Apoplast: A0A067D202, A0A067D319, A0A067D3X4, A0A067D436, A0A067D4I6, A0A067D5A2, A0A067D6P6, A0A067DA15, A0A067DAI7, A0A067DAT5, A0A067DBL0, A0A067DBP6, A0A067DCN8, A0A067DCR7, A0A067DE91, A0A067DFB9, A0A067DJ16, A0A067DJ54, A0A067DKB4, A0A067DMP9, A0A067DPP7, A0A067DQD4, A0A067DU29, A0A067E5Z8, A0A067EBD6, A0A067FD36, A0A067FDG1, A0A067G6K2, A0A067GIJ2, A0A067GZK5
Germin, manganese binding site, and Apoplast: A0A067D202, A0A067D3X4, A0A067D436, A0A067D5A2, A0A067DA15, A0A067DAI7, A0A067DAT5, A0A067DBL0, A0A067DCN8, A0A067DCR7, A0A067DE91, A0A067DFB9, A0A067DJ16, A0A067DJ54, A0A067DMP9, A0A067DPP7, A0A067DQD4, A0A067DU29, A0A067E5Z8, A0A067EBD6, A0A067FD36, A0A067FDG1, A0A067G6K2, A0A067GIJ2, A0A067GZK5
Mostly uncharacterized, incl. Germin, manganese binding site, and STAS domain: A0A067D202, A0A067D3X4, A0A067D436, A0A067D5A2, A0A067DA15, A0A067DAI7, A0A067DBL0, A0A067DCN8, A0A067DCR7, A0A067DE91, A0A067DFB9, A0A067DJ16, A0A067DJ54, A0A067DPP7, A0A067DQD4, A0A067EBD6, A0A067FDG1, A0A067G6K2, A0A067GIJ2, A0A067GZK5
Mostly uncharacterized, incl. STAS domain, and Germin, manganese binding site: A0A067D202, A0A067D436, A0A067D5A2, A0A067DA15, A0A067DAI7, A0A067DBL0, A0A067DCN8, A0A067DCR7, A0A067DFB9, A0A067DPP7, A0A067DQD4, A0A067EBD6, A0A067FDG1, A0A067G6K2, A0A067GZK5
Mixed, incl. STAS domain, and Germin, manganese binding site: A0A067D202, A0A067DA15, A0A067DBL0, A0A067DCN8, A0A067DFB9, A0A067DPP7, A0A067DQD4, A0A067FDG1, A0A067G6K2, A0A067GZK5
Mixed, incl. STAS domain, and Germin, manganese binding site: A0A067DCN8, A0A067DFB9, A0A067FDG1, A0A067G6K2, A0A067GZK5
Peptidase M16, middle/third domain, and Insulinase (Peptidase family M16): A0A067D0N5, A0A067D156, A0A067D328, A0A067DCY9, A0A067E3E6, A0A067E788
Germin, manganese binding site, and Dienelactone hydrolase: A0A067DA21, A0A067DGX3, A0A067DSV1, A0A067DU44, A0A067GHN1
Apoptotic protease-activating factors, helical domain: A0A067D5G5, A0A067D5I9, A0A067D5Z7, A0A067D6T7, A0A067D6Y9, A0A067D799, A0A067DAF4, A0A067DC77, A0A067DCM1, A0A067DCV1, A0A067DDM8, A0A067DIA8, A0A067DKG8, A0A067DLA7, A0A067DMI8, A0A067DPF6, A0A067DQ53, A0A067DTM4, A0A067DXB0, A0A067E096, A0A067E6E0, A0A067EEN1, A0A067F088, A0A067F5G8, A0A067FCY8
AAA domain, and Apoptotic protease-activating factors, helical domain: A0A067D5G5, A0A067D5Z7, A0A067D6T7, A0A067D799, A0A067DAF4, A0A067DC77, A0A067DCM1, A0A067DCV1, A0A067DDM8, A0A067DLA7, A0A067DMI8, A0A067DQ53, A0A067E096, A0A067EEN1, A0A067F5G8
Mixed, incl. Toll - interleukin 1 - resistance, and Virus X resistance protein-like, coiled-coil domain: A0A067D5Z7, A0A067D799, A0A067DCM1, A0A067DCV1, A0A067DLA7, A0A067DMI8, A0A067DQ53
ATPases associated with a variety of cellular activities: A0A067D5G5, A0A067DAF4, A0A067DC77, A0A067DDM8, A0A067F5G8
Plant defense, and Apoptotic protease-activating factors, helical domain: A0A067D6Y9, A0A067DIA8, A0A067DTM4, A0A067DXB0, A0A067E6E0, A0A067FCY8
Glyco_18, and CS/DS degradation: A0A067D6I9, A0A067DAQ2, A0A067DCJ6, A0A067DEE7, A0A067DG30, A0A067DGY7, A0A067DII0, A0A067DII5, A0A067DLQ8, A0A067DRY1, A0A067DU02, A0A067EW78, A0A067F881, A0A067FKA2, A0A067G7V7
Glyco_18, and CS/DS degradation: A0A067DGY7, A0A067DII0, A0A067DII5, A0A067DLQ8, A0A067DRY1, A0A067DU02, A0A067EW78, A0A067F881, A0A067FKA2, A0A067G7V7
Glyco_18, and CS/DS degradation: A0A067DRY1, A0A067DU02, A0A067EW78, A0A067FKA2, A0A067G7V7
Mixed, incl. Membrane insertase YidC/Oxa/ALB, C-terminal, and TatD related DNase: A0A067D9J9, A0A067DE64, A0A067DSK8, A0A067E104, A0A067EDJ1, A0A067EX58, A0A067F964, A0A067FF86, A0A067FZJ5, A0A067G3C6, A0A067G4M8, A0A067G517, A0A067GID3, A0A067GMH8, A0A067GTU9, A0A067H327
Mixed, incl. Tyrosine-protein kinase, catalytic domain, and LOG2-like, modified RING finger, C3HC5-type: A0A067D024, A0A067D6X2, A0A067DAG3, A0A067DB81, A0A067DBG4, A0A067DBL2, A0A067DH40, A0A067DJM4, A0A067DLT2, A0A067DRT1, A0A067E140, A0A067E2L2, A0A067EN11, A0A067ES67, A0A067FM02, A0A067FN03, A0A067G186, A0A067G6Y6
Mostly uncharacterized, incl. LOG2-like, modified RING finger, C3HC5-type, and Tyrosine-protein kinase, catalytic domain: A0A067D024, A0A067D6X2, A0A067DBG4, A0A067DBL2, A0A067DH40, A0A067DJM4, A0A067DLT2, A0A067E140, A0A067E2L2, A0A067EN11, A0A067FM02, A0A067FN03, A0A067G6Y6
Mixed, incl. LOG2-like, modified RING finger, C3HC5-type, and Tyrosine-protein kinase, active site: A0A067DBG4, A0A067DJM4, A0A067E140, A0A067E2L2, A0A067FM02
Mixed, incl. Rust resistance kinase Lr10, and Epidermal growth factor-like domain.: A0A067D6X2, A0A067DBL2, A0A067DH40, A0A067DLT2, A0A067EN11
Membrane insertase YidC/Oxa/ALB, C-terminal, and Protein transport by the Tat complex: A0A067D9J9, A0A067E104, A0A067EDJ1, A0A067FF86, A0A067G3C6, A0A067GMH8, A0A067GTU9, A0A067H327
Tyrosine-protein kinase, catalytic domain, and Protein serine/threonine/tyrosine kinase activity: A0A067DAG3, A0A067DB81, A0A067DRT1, A0A067ES67, A0A067G186
UDP-glucuronosyl/UDP-glucosyltransferase: A0A067D3I7, A0A067D3N3, A0A067D5U5, A0A067D9V0, A0A067DCX0, A0A067DDM3, A0A067DER4, A0A067DH52, A0A067DJG6, A0A067DKK8, A0A067DL28, A0A067DNU5, UGT3, A0A067DPW4, A0A067E1X5, A0A067E2Z1, A0A067E7K6, A0A067E8F2, A0A067EE83, A0A067EF50, A0A067EHA9, A0A067EHJ5, A0A067EHP7, A0A067EP34, A0A067ES43, A0A067ESJ2, A0A067ETR9, A0A067EUI6, A0A067EUL9, A0A067EXH9, A0A067F027, A0A067F0Y0, A0A067F9F9, A0A067FBE8, A0A067FC13, A0A067FFG7, A0A067FI35, A0A067FKK5, A0A067FN69, A0A067FNX7, A0A067FTA4, A0A067FTZ3, A0A067FZS0, A0A067G0N6, A0A067G1B2, A0A067GBM2, A0A067GMJ9
UDP-glycosyltransferase family, conserved site, and UDP-glucoronosyl and UDP-glucosyl transferase: A0A067D3I7, A0A067D3N3, A0A067D5U5, A0A067D9V0, A0A067DCX0, A0A067DER4, A0A067DH52, A0A067DJG6, A0A067DKK8, A0A067DL28, A0A067DNU5, UGT3, A0A067DPW4, A0A067E2Z1, A0A067E7K6, A0A067EE83, A0A067EF50, A0A067EHA9, A0A067EHJ5, A0A067EHP7, A0A067EP34, A0A067ES43, A0A067ESJ2, A0A067EUI6, A0A067EXH9, A0A067F027, A0A067F0Y0, A0A067F9F9, A0A067FBE8, A0A067FC13, A0A067FFG7, A0A067FI35, A0A067FKK5, A0A067FN69, A0A067FNX7, A0A067FTZ3, A0A067FZS0, A0A067G0N6, A0A067G1B2, A0A067GBM2, A0A067GMJ9
UDP-glycosyltransferase family, conserved site, and UDP-glucoronosyl and UDP-glucosyl transferase: A0A067D3I7, A0A067D3N3, A0A067D5U5, A0A067D9V0, A0A067DER4, A0A067DH52, A0A067DJG6, A0A067DKK8, A0A067DNU5, UGT3, A0A067DPW4, A0A067E2Z1, A0A067E7K6, A0A067EF50, A0A067EHA9, A0A067EHP7, A0A067ES43, A0A067ESJ2, A0A067EXH9, A0A067F027, A0A067F0Y0, A0A067F9F9, A0A067FBE8, A0A067FC13, A0A067FFG7, A0A067FI35, A0A067FKK5, A0A067FN69, A0A067FNX7, A0A067FZS0, A0A067G0N6, A0A067GBM2
UDP-glycosyltransferase family, conserved site, and UDP-glucoronosyl and UDP-glucosyl transferase: A0A067D3I7, A0A067D3N3, A0A067D5U5, A0A067DER4, A0A067DH52, A0A067DJG6, A0A067DKK8, A0A067DNU5, A0A067DPW4, A0A067E2Z1, A0A067E7K6, A0A067EHA9, A0A067EHP7, A0A067ES43, A0A067EXH9, A0A067F027, A0A067F0Y0, A0A067F9F9, A0A067FBE8, A0A067FC13, A0A067FI35, A0A067FKK5, A0A067FN69, A0A067FNX7, A0A067G0N6, A0A067GBM2
UDP-glycosyltransferase family, conserved site, and UDP-glucuronosyl/UDP-glucosyltransferase: A0A067D3I7, A0A067D3N3, A0A067D5U5, A0A067DER4, A0A067DH52, A0A067DKK8, A0A067DPW4, A0A067E2Z1, A0A067E7K6, A0A067EHA9, A0A067F027, A0A067F0Y0, A0A067F9F9, A0A067FBE8, A0A067FC13, A0A067FI35, A0A067FKK5, A0A067FN69, A0A067FNX7, A0A067G0N6, A0A067GBM2
UDP-glycosyltransferase family, conserved site, and Quercetin 3-O-glucosyltransferase activity: A0A067D3I7, A0A067D3N3, A0A067DER4, A0A067DH52, A0A067E2Z1, A0A067E7K6, A0A067EHA9, A0A067F0Y0, A0A067F9F9, A0A067FC13, A0A067FKK5, A0A067FN69, A0A067FNX7, A0A067G0N6
Regulation of hormone metabolic process, and UDP-glycosyltransferase family, conserved site: A0A067D3N3, A0A067DER4, A0A067E2Z1, A0A067EHA9, A0A067FC13, A0A067FKK5
Mixed, incl. Glycosyltransferase family 28 C-terminal domain, and Zeatin biosynthesis: A0A067D5U5, A0A067DKK8, A0A067DPW4, A0A067FBE8, A0A067FI35
UDP-glucoronosyl and UDP-glucosyl transferase: A0A067DJG6, A0A067DNU5, A0A067EHP7, A0A067ES43, A0A067EXH9
Quercetin 3-O-glucosyltransferase activity, and UDP-glycosyltransferase family, conserved site: A0A067DL28, A0A067EE83, A0A067EHJ5, A0A067EP34, A0A067FTZ3
Xenobiotic catabolic process, and UDP-glycosyltransferase family, conserved site: A0A067E3C8, A0A067ED36, A0A067EFM7, A0A067ENM2, A0A067EPG9, A0A067EQB6, A0A067F9J7, A0A067FAB7, A0A067FE19, A0A067FG52, A0A067FLR6, A0A067FMB0, A0A067FUZ6, A0A067H668, A0A067H9M0, A0A067HEW5
